Organism: Homo sapiens
Evidence: text mining, prediction, high-throughput screens or automatic expansion of pathway diagrams; not curated as such by hand

Text-mined or predicted regulation:
Transcription factors without a cited paper, each regulates transcription of [this gene product]: CEBPA, E2F1, E2F4, EGR1, ETS1, FOXA1, GATA3, TFAP2C [PAZAR, DoRothEA confidence D]; CTCF, STAT1 [ARACNe-GTEx, PAZAR, DoRothEA confidence D]; IRF9, ZNF197 [ReMap, DoRothEA confidence D]; NRF1 [ENCODE-proximal, ReMap, DoRothEA confidence D]
Phosphorylation at Tyr8 by PTK2B [PhosphoNetworks]
Phosphorylation at Ser56 by TGFBR2 [PhosphoNetworks]

Target: RAB14
Identifier: P61106
Protein name: Ras-related protein Rab-14